Folate biosynthesis - Empedobacter haloabium
KEGG pathway ehb00790
Organism: Empedobacter haloabium (Prokaryotes > Bacteria > Betaproteobacteria > unclassified Telluria group)
Derived from the reference map by orthology, which does not show that the pathway is active here.
Class: Metabolism > Metabolism of cofactors and vitamins

Tetrahydrofolate biosynthesis, GTP => THF (module M00126, complete in this genome):
(1) GTP => Formamidopyrimidine nucleoside triphosphate. GTP + H2O <=> Formamidopyrimidine nucleoside triphosphate (R00428, EC 3.5.4.16). Catalysed by GTP cyclohydrolase IA: folE (E7V67_025575).
(2) Formamidopyrimidine nucleoside triphosphate => 2,5-Diaminopyrimidine nucleoside triphosphate. Formamidopyrimidine nucleoside triphosphate + H2O <=> 2,5-Diaminopyrimidine nucleoside triphosphate + Formate (R05046, EC 3.5.4.16). Catalysed by GTP cyclohydrolase IA: folE.
(3) 2,5-Diaminopyrimidine nucleoside triphosphate <=> 2,5-Diamino-6-(5'-triphosphoryl-3',4'-trihydroxy-2'-oxopentyl)-amino-4-oxopyrimidine (R05048, EC 3.5.4.16). Catalysed by GTP cyclohydrolase IA: folE.
(4) 2,5-Diamino-6-(5'-triphosphoryl-3',4'-trihydroxy-2'-oxopentyl)-amino-4-oxopyrimidine => 7,8-Dihydroneopterin 3'-triphosphate. 7,8-Dihydroneopterin 3'-triphosphate + H2O <=> 2,5-Diamino-6-(5'-triphosphoryl-3',4'-trihydroxy-2'-oxopentyl)-amino-4-oxopyrimidine (R04639, EC 3.5.4.16). Catalysed by GTP cyclohydrolase IA: folE.
(5) 7,8-Dihydroneopterin 3'-triphosphate => Dihydroneopterin phosphate. 7,8-Dihydroneopterin 3'-triphosphate + H2O <=> Dihydroneopterin phosphate + Diphosphate (R04638, EC 3.6.1.67). Catalysed by dihydroneopterin triphosphate diphosphatase: nudB (E7V67_023770).
(6) Dihydroneopterin phosphate => 7,8-Dihydroneopterin. Reaction R04621. No gene is listed for this step.
Alternative to steps 5-6: 7,8-Dihydroneopterin 3'-triphosphate => 7,8-Dihydroneopterin. 7,8-Dihydroneopterin 3'-triphosphate + 3 H2O <=> 7,8-Dihydroneopterin + 3 Orthophosphate (R04620, EC 3.1.3.1). Catalysed by alkaline phosphatase: E7V67_014705, E7V67_014710; alkaline phosphatase D: E7V67_000205, E7V67_021845, E7V67_026115.
(7) 7,8-Dihydroneopterin => 6-(Hydroxymethyl)-7,8-dihydropterin. 7,8-Dihydroneopterin <=> Glycolaldehyde + 6-(Hydroxymethyl)-7,8-dihydropterin (R03504, EC 4.1.2.25). Catalysed by 7,8-dihydroneopterin aldolase/epimerase/oxygenase: E7V67_024815.
(8) 6-(Hydroxymethyl)-7,8-dihydropterin => 6-Hydroxymethyl-7,8-dihydropterin diphosphate. ATP + 6-(Hydroxymethyl)-7,8-dihydropterin <=> AMP + 6-Hydroxymethyl-7,8-dihydropterin diphosphate (R03503, EC 2.7.6.3). Catalysed by 2-amino-4-hydroxy-6-hydroxymethyldihydropteridine diphosphokinase: folK (E7V67_001395).
(9) From the product of step 7: 6-(Hydroxymethyl)-7,8-dihydropterin => Dihydropteroate. 6-(Hydroxymethyl)-7,8-dihydropterin + 4-Aminobenzoate <=> Dihydropteroate + H2O (R03066, EC 2.5.1.15). Catalysed by dihydropteroate synthase: folP (E7V67_009300).
(10) From the product of step 8: 6-Hydroxymethyl-7,8-dihydropterin diphosphate => Dihydropteroate. 6-Hydroxymethyl-7,8-dihydropterin diphosphate + 4-Aminobenzoate <=> Diphosphate + Dihydropteroate (R03067, EC 2.5.1.15). Catalysed by dihydropteroate synthase: folP.
(11) Dihydropteroate => Dihydrofolate. ATP + Dihydropteroate + L-Glutamate <=> ADP + Orthophosphate + Dihydrofolate (R02237, EC 6.3.2.12, 6.3.2.17). Catalysed by dihydrofolate synthase / folylpolyglutamate synthase: folC (E7V67_019585).
(12) Dihydrofolate <=> Tetrahydrofolate. Tetrahydrofolate + NAD+ <=> Dihydrofolate + NADH + H+ (R00936, EC 1.5.1.3). Catalysed by dihydrofolate reductase: E7V67_012375. Alternatively: Tetrahydrofolate + NADP+ <=> Dihydrofolate + NADPH + H+ (R00939, EC 1.5.1.3). Catalysed by dihydrofolate reductase: E7V67_012375.

PreQ1 biosynthesis, GTP => 7-Aminomethyl-7-deazaguanine (module M00988, complete in this genome):
(1) GTP => Formamidopyrimidine nucleoside triphosphate. Reaction R00428 (folE), as in step 1 of module M00126.
(2) Formamidopyrimidine nucleoside triphosphate => 2,5-Diaminopyrimidine nucleoside triphosphate. Reaction R05046 (folE), as in step 2 of module M00126.
(3) 2,5-Diaminopyrimidine nucleoside triphosphate => 2,5-Diamino-6-(5'-triphosphoryl-3',4'-trihydroxy-2'-oxopentyl)-amino-4-oxopyrimidine. Reaction R05048 (folE), as in step 3 of module M00126.
(4) 2,5-Diamino-6-(5'-triphosphoryl-3',4'-trihydroxy-2'-oxopentyl)-amino-4-oxopyrimidine => 7,8-Dihydroneopterin 3'-triphosphate. Reaction R04639 (folE), as in step 4 of module M00126.
(5) 7,8-Dihydroneopterin 3'-triphosphate => 6-Carboxy-5,6,7,8-tetrahydropterin. 7,8-Dihydroneopterin 3'-triphosphate + H2O <=> 6-Carboxy-5,6,7,8-tetrahydropterin + Acetaldehyde + Triphosphate (R09959, EC 4.1.2.50). Catalysed by 6-pyruvoyltetrahydropterin/6-carboxytetrahydropterin synthase: queD (E7V67_012855).
(6) 6-Carboxy-5,6,7,8-tetrahydropterin => 7-Carboxy-7-carbaguanine. 6-Carboxy-5,6,7,8-tetrahydropterin <=> 7-Carboxy-7-carbaguanine + Ammonia (R10002, EC 4.3.99.3). Catalysed by 7-carboxy-7-deazaguanine synthase: queE (E7V67_012850).
(7) 7-Carboxy-7-carbaguanine => 7-Cyano-7-carbaguanine. 2 ATP + Ammonia + 7-Carboxy-7-carbaguanine <=> 2 AMP + 2 Diphosphate + 7-Cyano-7-carbaguanine (R09978, EC 6.3.4.20). Catalysed by 7-cyano-7-deazaguanine synthase: queC (E7V67_023545).
(8) 7-Cyano-7-carbaguanine => 7-Aminomethyl-7-carbaguanine. 7-Aminomethyl-7-carbaguanine + 2 NADP+ <=> 7-Cyano-7-carbaguanine + 2 NADPH + 2 H+ (R07605, EC 1.7.1.13). Catalysed by 7-cyano-7-deazaguanine reductase: queF (E7V67_023865).

Molybdenum cofactor biosynthesis, GTP => molybdenum cofactor (module M00880, complete in this genome):
(1) GTP => (8S)-3',8-Cyclo-7,8-dihydroguanosine 5'-triphosphate. GTP + S-Adenosyl-L-methionine + Reduced acceptor <=> (8S)-3',8-Cyclo-7,8-dihydroguanosine 5'-triphosphate + 5'-Deoxyadenosine + L-Methionine + Acceptor (R09394, EC 4.1.99.22). Catalysed by GTP 3',8-cyclase: moaA (E7V67_014230), moaA (E7V67_020755).
(2) (8S)-3',8-Cyclo-7,8-dihydroguanosine 5'-triphosphate => Precursor Z. (8S)-3',8-Cyclo-7,8-dihydroguanosine 5'-triphosphate + H2O <=> Precursor Z + Diphosphate (R11372, EC 4.6.1.17). Catalysed by cyclic pyranopterin monophosphate synthase: moaC (E7V67_001615).
(3) Precursor Z => Molybdopterin. Precursor Z + 2 Thiocarboxy-[sulfur-carrier protein] <=> Molybdopterin + 2 Sulfur-carrier protein (R09395, EC 2.8.1.12). Catalysed by molybdopterin synthase catalytic subunit: moaE (E7V67_017360).
(4) Molybdopterin => Adenylated molybdopterin. ATP + Molybdopterin <=> Diphosphate + Adenylated molybdopterin (R09726, EC 2.7.7.75). Catalysed by molybdopterin adenylyltransferase: mog (E7V67_002275).
(5) Adenylated molybdopterin => Molybdoenzyme molybdenum cofactor. Adenylated molybdopterin + Molybdate <=> Molybdoenzyme molybdenum cofactor + AMP + H2O (R09735, EC 2.10.1.1). Catalysed by molybdopterin molybdotransferase: E7V67_013760, mobA (E7V67_020760).

Further reactions:
GTP => 2,5-Diamino-6-(5-phospho-D-ribosylamino)pyrimidin-4(3H)-one. GTP + 4 H2O <=> Formate + 2,5-Diamino-6-(5-phospho-D-ribosylamino)pyrimidin-4(3H)-one + 2 Orthophosphate (R00425, EC 3.5.4.25). Catalysed by GTP cyclohydrolase II: ribA (E7V67_018155); 3,4-dihydroxy 2-butanone 4-phosphate synthase / GTP cyclohydrolase II: ribBA (E7V67_007745).
7,8-Dihydroneopterin 3'-triphosphate => 6-Pyruvoyltetrahydropterin. 7,8-Dihydroneopterin 3'-triphosphate <=> 6-Pyruvoyltetrahydropterin + Triphosphate (R04286, EC 4.2.3.12). Catalysed by 6-pyruvoyltetrahydropterin/6-carboxytetrahydropterin synthase: queD.
7,8-Dihydroneopterin => 7,8-Dihydroxanthopterin. 7,8-Dihydroneopterin + Oxygen <=> 7,8-Dihydroxanthopterin + Formate + Glycolaldehyde (R11037, EC 1.13.11.81). Catalysed by 7,8-dihydroneopterin aldolase/epimerase/oxygenase: E7V67_024815.
7,8-Dihydroneopterin <=> 7,8-Dihydromonapterin (R11073, EC 5.1.99.8). Catalysed by 7,8-dihydroneopterin aldolase/epimerase/oxygenase: E7V67_024815.
Dihydrofolate <=> Folate. Dihydrofolate + NAD+ <=> Folate + NADH + H+ (R02235, EC 1.5.1.3). Catalysed by dihydrofolate reductase: E7V67_012375.
Folate => Tetrahydrofolate. Tetrahydrofolate + 2 NAD+ <=> Folate + 2 NADH + 2 H+ (R00937, EC 1.5.1.3). Catalysed by dihydrofolate reductase: E7V67_012375.
Tetrahydrofolate <=> THF-L-glutamate. ATP + Tetrahydrofolate + L-Glutamate <=> ADP + Orthophosphate + THF-L-glutamate (R00942, EC 6.3.2.17). Catalysed by dihydrofolate synthase / folylpolyglutamate synthase: folC.
Folate => Tetrahydrofolate. Tetrahydrofolate + 2 NADP+ <=> Folate + 2 NADPH + 2 H+ (R00940, EC 1.5.1.3). Catalysed by dihydrofolate reductase: E7V67_012375.
Dihydrofolate <=> Folate. Dihydrofolate + NADP+ <=> Folate + NADPH + H+ (R02236, EC 1.5.1.3). Catalysed by dihydrofolate reductase: E7V67_012375.
7,8-Dihydrobiopterin => Tetrahydrobiopterin. Tetrahydrobiopterin + NADP+ <=> 7,8-Dihydrobiopterin + NADPH + H+ (R11765, EC 1.5.1.3). Catalysed by dihydrofolate reductase: E7V67_012375.
Molybdoenzyme molybdenum cofactor => Cytidylyl molybdenum cofactor. Molybdoenzyme molybdenum cofactor + CTP <=> Cytidylyl molybdenum cofactor + Diphosphate (R11582, EC 2.7.7.76). Catalysed by molybdenum cofactor cytidylyltransferase: E7V67_023155.
Chorismate => 4-Amino-4-deoxychorismate. Chorismate + L-Glutamine <=> 4-Amino-4-deoxychorismate + L-Glutamate (R01716, EC 2.6.1.85). Catalysed by para-aminobenzoate synthetase / 4-amino-4-deoxychorismate lyase: pabB (E7V67_027590).
4-Amino-4-deoxychorismate => 4-Aminobenzoate. 4-Amino-4-deoxychorismate <=> 4-Aminobenzoate + Pyruvate (R05553, EC 4.1.3.38). Catalysed by para-aminobenzoate synthetase / 4-amino-4-deoxychorismate lyase: pabB.
THF-polyglutamate <=> THF-polyglutamate. ATP + THF-polyglutamate(n) + L-Glutamate <=> ADP + Orthophosphate + THF-polyglutamate(n+1) (R04241, EC 6.3.2.17). Catalysed by dihydrofolate synthase / folylpolyglutamate synthase: folC.

Modules complete in this genome:
Tetrahydrofolate biosynthesis, GTP => THF (M00126)
Molybdenum cofactor biosynthesis, GTP => molybdenum cofactor (M00880)
PreQ1 biosynthesis, GTP => 7-Aminomethyl-7-deazaguanine (M00988)
